A KEGG organism pathway
Organism: Erysipelothrix rhusiopathiae Fujisawa (Prokaryotes > Bacteria > other Bacillota > Erysipelothrix)
Genes are placed on KEGG's reference pathway by orthology. The organism may not use every step.

Genes
eno (ERH_1334): enolase [K01689; EC 4.2.1.11]
pnp (ERH_0491): polyribonucleotide nucleotidyltransferase [K00962; EC 2.7.7.8]
rhlE (ERH_0985): ATP-dependent RNA helicase RhlE [K11927; EC 5.6.2.7]
vacB (ERH_0109): ribonuclease R [K12573; EC 3.1.13.1]
deaD (ERH_1651): ATP-dependent RNA helicase DeaD [K05592; EC 5.6.2.7]
recQ (ERH_0740): ATP-dependent DNA helicase RecQ [K03654; EC 5.6.2.4]
ERH_0664: 2',3'-cyclic-nucleotide 2'-phosphodiesterase [K18682; EC 3.1.-.-]
ERH_0565: mRNA degradation ribonucleases J1/J2 [K12574; EC 3.1.-.-]
ERH_0666: RNA-metabolising metallo-beta-lactamase [K12574; EC 3.1.-.-]
pfkA (ERH_1011): 6-phosphofructokinase [K00850; EC 2.7.1.11]
dnaK (ERH_0571): chaperone protein DnaK [K04043]
groEL (ERH_1267): chaperonin GroEL [K04077; EC 5.6.1.7]

The pathway described above: RNA degradation - Erysipelothrix rhusiopathiae Fujisawa
KEGG pathway erh03018
Class: Genetic Information Processing > Folding, sorting and degradation
